A KEGG organism pathway
Organism: Canis lupus familiaris (dog) (Eukaryotes > Animals > Mammals > Carnivora)
Projected from a reference pathway through KEGG orthologs, so not all of it need apply to this organism.

Interactions and regulation (reference wiring, genes placed by orthology):
  Key: -> activation, -| inhibition, => induced expression, =| repressed expression, --- binding, -+- dissociation, ..> indirect effect, -/- lost interaction, ... state change.
  RAPGEF4/RAPGEF3 -> the complex of RAP1A/RAP1B + RASSF5
  the complex of RAP1A/RAP1B + RASSF5 -> the complex of ITGB1 + ITGA4; the complex of ITGAL + ITGB2; the complex of ITGAM + ITGB2
  the complex of ITGAL + ITGB2 -> VAV2/VAV1/VAV3
  the complex of ITGAL + ITGB2 ..> PTK2B
  VAV2/VAV1/VAV3 -> RHOA
  RHOA -> ROCK1/ROCK2
  ROCK1/ROCK2 -> MYL2 group (MYL2, MYL5, MYL7, MYL9, MYL10, MYL12B, MYL11, 607207 [MYL12])
  PTK2B ..> VAV2/VAV1/VAV3
  VAV2/VAV1/VAV3 -> RAC2; CDC42/119866928 [CDC42]; RAC1
  JAM3 --- the complex of ITGB2 + ITGAM
  F11R --- the complex of ITGB2 + ITGAL
  VCAM1 --- the complex of ITGB1 + ITGA4; MSN/EZR
  VCAM1 ..> PIK3CA group (PIK3CA, PIK3CD, PIK3CB, PIK3R2, PIK3R1, 100856339 [PIK3R1_2_3])
  MSN/EZR ..> ACTB/ACTG1
  PIK3CA group ..> RAC1
  RAC1 -> the complex of CYBB + CYBA + NCF2 + NCF1 + NCF4
  MSN/EZR --- ICAM1
  ICAM1 --- the complex of ITGAL + ITGB2
  ICAM1 -> PLCG1/PLCG2
  ICAM1 ..> RHOA
  RHOA ..> PTK2; PXN; BCAR1
  ROCK1/ROCK2 -> MYL2 group (phosphorylation)
  MYL2 group -> ACTB/ACTG1
  ACTB/ACTG1 --- CTNNA2/CTNNA3/CTNNA1
  CTNNA2/CTNNA3/CTNNA1 --- CTNNB1
  THY1 --- the complex of ITGAM + ITGB2
  THY1 -| ARHGAP35/ARHGAP5
  ARHGAP35/ARHGAP5 -| RHOA
  CXCL12 --- CXCR4
  CXCR4 --- GNAI2/GNAI1/GNAI3
  CXCR4 ..> PTK2B
  GNAI2/GNAI1/GNAI3 -> PIK3CA group
  PIK3CA group -> ITK/TXK
  ITK/TXK -> VAV2/VAV1/VAV3
  CD99/CD99L2 --- CD99/CD99L2
  PECAM1 --- CTNNB1
  PECAM1 -+- PECAM1
  PRKCA/PRKCB/PRKCG ..> PTK2; PXN; BCAR1
  RAP1A/RAP1B -| RHOA; SIPA1
  RAP1A/RAP1B --- AFDN
  CLDN15 group (CLDN15, CLDN6, CLDN9, CLDN14, CLDN3, CLDN18, CLDN2, CLDN7, CLDN8, CLDN10, CLDN20, CLDN11, CLDN17, CLDN16, CLDN1, CLDN34, CLDN5, CLDN23, CLDN4, CLDN25, CLDN24, CLDN19, CLDN12, OCLN, ESAM, 482919 [CLDN]) --- CLDN15 group
  CDH5 --- CTNND1; CTNNB1
  CDH5 -+- CDH5

Genes:
  JAM3 (489271): junctional adhesion molecule C [K06785]
  ITGAM (489928): integrin alpha-M isoform X1 [K06461]
  ITGB2 (403770): integrin beta-2 isoform X1 [K06464]
  ITGA4 (488429): integrin alpha-4 isoform X1 [K06483]
  ITGB1 (477956): integrin beta-1 isoform X1 [K05719]
  PECAM1 (610775): platelet endothelial cell adhesion molecule isoform X1 [K06471]
  CD99 (609832): CD99 antigen isoform X1 [K06520]
  CD99L2 (100685328): CD99 antigen-like protein 2 isoform X1 [K06520]
  ITGAL (489905): integrin alpha-L isoform X2 [K05718]
  F11R (478974): junctional adhesion molecule A [K06089]
  CDH5 (489775): cadherin-5 [K06533]
  CLDN15 (608226): claudin-15 isoform X1 [K06087]
  CLDN6 (490048): claudin-6 [K06087]
  CLDN9 (490049): claudin-9 [K06087]
  CLDN14 (487751): claudin-14 [K06087]
  CLDN3 (403648): claudin-3 [K06087]
  CLDN18 (477079): claudin-18 isoform X1 [K06087]
  CLDN2 (403649): claudin-2 [K06087]
  CLDN7 (489466): claudin-7 [K06087]
  CLDN8 (478401): claudin-8 [K06087]
  CLDN10 (476963): claudin-10 isoform X3 [K06087]
  CLDN20 (608935): claudin-20 [K06087]
  CLDN11 (488160): claudin-11 [K06087]
  CLDN17 (487720): claudin-17 [K06087]
  482919: claudin-22 [K06087]
  CLDN16 (608218): claudin-16 isoform X2 [K06087]
  CLDN1 (608207): claudin-1 [K06087]
  CLDN34 (100686536): claudin-34 [K06087]
  CLDN5 (100684266): claudin-5 [K06087]
  CLDN23 (100687225): claudin-23 [K06087]
  CLDN4 (100856416): claudin-4 [K06087]
  CLDN25 (489401): putative claudin-25 [K06087]
  CLDN24 (482918): putative claudin-24 [K06087]
  CLDN19 (607005): claudin-19 isoform X2 [K06087]
  CLDN12 (608397): claudin-12 [K06087]
  OCLN (403844): occludin [K06088]
  ESAM (489309): endothelial cell-selective adhesion molecule isoform X2 [K06787]
  VCAM1 (403982): vascular cell adhesion protein 1 precursor [K06527]
  EZR (484056): ezrin [K08007]
  MSN (491924): moesin isoform X1 [K05763]
  ACTB (403580): actin, cytoplasmic 1 [K05692]
  ACTG1 (475923): actin, cytoplasmic 2 [K05692]
  PIK3CA (488084): phosphatidylinositol 4,5-bisphosphate 3-kinase catalytic subunit alpha isoform [K00922; EC 2.7.1.153]
  PIK3CD (489644): phosphatidylinositol 4,5-bisphosphate 3-kinase catalytic subunit delta isoform isoform X3 [K00922; EC 2.7.1.153]
  PIK3CB (477085): phosphatidylinositol 4,5-bisphosphate 3-kinase catalytic subunit beta isoform [K00922; EC 2.7.1.153]
  PIK3R2 (609956): phosphatidylinositol 3-kinase regulatory subunit beta [K02649]
  PIK3R1 (487235): phosphatidylinositol 3-kinase regulatory subunit alpha isoform X1 [K02649]
  100856339: phosphatidylinositol 3-kinase regulatory subunit gamma isoform X1 [K02649]
  RAC1 (403955): ras-related C3 botulinum toxin substrate 1 precursor [K04392]
  CYBB (491825): cytochrome b-245, beta polypeptide [K21421; EC 1.-.-.-]
  CYBA (489664): cytochrome b-245 alpha chain [K08009]
  NCF2 (480036): neutrophil cytosol factor 2 [K08010]
  NCF1 (607700): neutrophil cytosol factor 1 isoform X1 [K08011]
  NCF4 (481277): neutrophil cytosol factor 4 isoform X2 [K08012]
  CTNNB1 (477032): catenin beta-1 [K02105]
  CTNND1 (483489): catenin delta-1 isoform X1 [K05690]
  CTNNA2 (483088): catenin alpha-2 isoform X1 [K05691]
  CTNNA3 (489008): catenin alpha-3 isoform X1 [K05691]
  CTNNA1 (474698): catenin alpha-1 [K05691]
  PTPN11 (477488): tyrosine-protein phosphatase non-receptor type 11 isoform X1 [K07293; EC 3.1.3.48]
  100683481: tyrosine-protein phosphatase non-receptor type 11-like isoform X1 [K07293; EC 3.1.3.48]
  MMP2 (403733): 72 kDa type IV collagenase [K01398; EC 3.4.24.24]
  MMP9 (403885): matrix metalloproteinase-9 precursor [K01403; EC 3.4.24.35]
  MAPK14 (403856): mitogen-activated protein kinase 14 [K04441; EC 2.7.11.24]
  MAPK11 (607019): mitogen-activated protein kinase 11 isoform X2 [K04441; EC 2.7.11.24]
  MAPK12 (607023): mitogen-activated protein kinase 12 isoform X1 [K04441; EC 2.7.11.24]
  MAPK13 (612821): mitogen-activated protein kinase 13 [K04441; EC 2.7.11.24]
  ICAM1 (403975): intercellular adhesion molecule 1 precursor [K06490]
  PLCG1 (485874): 1-phosphatidylinositol 4,5-bisphosphate phosphodiesterase gamma-1 isoform X1 [K01116; EC 3.1.4.11]
  PLCG2 (489692): 1-phosphatidylinositol 4,5-bisphosphate phosphodiesterase gamma-2 [K05859; EC 3.1.4.11]
  PRKCA (490904): protein kinase C alpha type isoform X1 [K02677; EC 2.7.11.13]
  PRKCB (489968): protein kinase C beta type isoform X1 [K02677, K19662; EC 2.7.11.13, 2.7.11.13]
  PRKCG (100855828): protein kinase C gamma type [K19663; EC 2.7.11.13]
  PTK2 (475108): focal adhesion kinase 1 isoform X14 [K05725; EC 2.7.10.2]
  PXN (486299): paxillin isoform X2 [K05760]
  BCAR1 (479648): breast cancer anti-estrogen resistance protein 1 isoform X9 [K05726]
  THY1 (489365): thy-1 membrane glycoprotein precursor [K06514]
  ARHGAP35 (403543): rho GTPase-activating protein 35 [K05732]
  ARHGAP5 (490642): rho GTPase-activating protein 5 isoform X1 [K13709]
  RHOA (403954): transforming protein RhoA [K04513]
  ROCK1 (480181): rho-associated protein kinase 1 isoform X1 [K04514; EC 2.7.11.39]
  ROCK2 (482970): rho-associated protein kinase 2 isoform X1 [K04514, K17388; EC 2.7.11.39, 2.7.11.39]
  MYL2 (403614): myosin regulatory light chain 2, ventricular/cardiac muscle isoform [K10351]
  MYL5 (479135): myosin light chain 5 isoform X1 [K12753]
  MYL7 (100683291): myosin regulatory light chain 2, atrial isoform [K12754]
  MYL9 (485856): myosin regulatory light polypeptide 9 [K12755]
  MYL10 (608177): myosin regulatory light chain 10 isoform X2 [K12756]
  MYL12B (480193): myosin regulatory light chain 12B [K12757]
  607207: myosin regulatory light polypeptide 9 isoform X2 [K12757]
  MYL11 (479772): myosin regulatory light chain 2, skeletal muscle isoform [K12758]
  AFDN (431695): afadin isoform X1 [K05702]
  RAP1A (483225): ras-related protein Rap-1A isoform X1 [K04353]
  RAP1B (608981): ras-related protein Rap-1b [K07836]
  SIPA1 (483730): signal-induced proliferation-associated protein 1 [K08013]
  VASP (403936): vasodilator-stimulated phosphoprotein [K06274]
  ACTN1 (480369): alpha-actinin-1 isoform X2 [K05699]
  ACTN4 (484526): alpha-actinin-4 isoform X2 [K05699]
  VCL (479252): vinculin isoform X14 [K05700]
  CXCL12 (449622): stromal cell-derived factor 1 isoform 1 precursor [K10031]
  CXCR4 (119863891): C-X-C chemokine receptor type 4 [K04189]
  GNAI2 (442957): guanine nucleotide-binding protein G(i) subunit alpha-2 [K04630]
  GNAI1 (478227): guanine nucleotide-binding protein G(i) subunit alpha-1 [K04630]
  GNAI3 (611810): guanine nucleotide-binding protein G(i) subunit alpha isoform X2 [K04630]
  RAPGEF3 (486591): rap guanine nucleotide exchange factor 3 [K08014]
  RAPGEF4 (488402): rap guanine nucleotide exchange factor 4 isoform X8 [K04351]
  RASSF5 (607454): ras association domain-containing protein 5 isoform X1 [K08015]
  PTK2B (486102): protein-tyrosine kinase 2-beta isoform X1 [K05871; EC 2.7.10.2]
  ITK (489159): tyrosine-protein kinase ITK/TSK isoform X1 [K07363; EC 2.7.10.2]
  TXK (482139): tyrosine-protein kinase TXK isoform X1 [K08016; EC 2.7.10.2]
  VAV2 (608060): guanine nucleotide exchange factor VAV2 isoform X1 [K05730]
  VAV1 (485016): proto-oncogene vav isoform X2 [K05730]
  VAV3 (479921): guanine nucleotide exchange factor VAV3 isoform X1 [K05730]
  RAC2 (481271): ras-related C3 botulinum toxin substrate 2 [K07860]
  CDC42 (119863888): cell division control protein 42 homolog isoform X1 [K04393]
  119866928: cell division control protein 42 homolog [K04393]
  RHOH (488833): rho-related GTP-binding protein RhoH [K07873]

Compounds on the reference map, across all species:
Hydrogen peroxide; Calcium cation; 3',5'-Cyclic AMP; 1-Phosphatidyl-D-myo-inositol 4,5-bisphosphate

Name of this pathway: Leukocyte transendothelial migration - Canis lupus familiaris (dog)
KEGG pathway cfa04670
Class: Organismal Systems > Immune system

Leukocyte migaration from the blood into tissues is vital for immune surveillance and inflammation. During this diapedesis of leukocytes, the leukocytes bind to endothelial cell adhesion molecules (CAM) and then migrate across the vascular endothelium. A leukocyte adherent to CAMs on the endothelial cells moves forward by leading-edge protrusion and retraction of its tail. In this process, alphaL /beta2 integrin activates through Vav1, RhoA, which subsequently activates the kinase p160ROCK. ROCK activation leads to MLC phosphorylation, resulting in retraction of the actin cytoskeleton. Moreover, Leukocytes activate endothelial cell signals that stimulate endothelial cell retraction during localized dissociation of the endothelial cell junctions. ICAM-1-mediated signals activate an endothelial cell calcium flux and PKC, which are required for ICAM-1 dependent leukocyte migration. VCAM-1 is involved in the opening of the "endothelial passage" through which leukocytes can extravasate. In this regard, VCAM-1 ligation induces NADPH oxidase activation and the production of reactive oxygen species (ROS) in a Rac-mediated manner, with subsequent activation of matrix metallopoteinases and loss of VE-cadherin-mediated adhesion.

Related pathways:
  Cell adhesion molecules; Regulation of actin cytoskeleton

References:
  van Buul JD and Hordijk PL. Signaling in leukocyte transendothelial migration. Arterioscler Thromb Vasc Biol 24:824-33 (2004) doi:10.1161/01.ATV.0000122854.76267.5c
  Wittchen ES et al. Trading spaces: Rap, Rac, and Rho as architects of transendothelial migration. Curr Opin Hematol 12:14-21 (2005) doi:10.1097/01.moh.0000147892.83713.a7
  Barreiro O et al. Interactive protrusive structures during leukocyte adhesion and transendothelial migration. Front Biosci 9:1849-63 (2004) doi:10.2741/1285
  Cook-Mills JM and Deem TL. Active participation of endothelial cells in inflammation. J Leukoc Biol 77:487-95 (2005) doi:10.1189/jlb.0904554
  Imhof BA and Aurrand-Lions M. Adhesion mechanisms regulating the migration of monocytes. Nat Rev Immunol 4:432-44 (2004) doi:10.1038/nri1375
  Deem TL and Cook-Mills JM. Vascular cell adhesion molecule 1 (VCAM-1) activation of endothelial cell matrix metalloproteinases: role of reactive oxygen species. Blood 104:2385-93 (2004) doi:10.1182/blood-2004-02-0665
  Etienne-Manneville S et al. ICAM-1-coupled cytoskeletal rearrangements and transendothelial lymphocyte migration involve intracellular calcium signaling in brain endothelial cell lines. J Immunol 165:3375-83 (2000) doi:10.4049/jimmunol.165.6.3375
  Chavakis T et al. Leukocyte trans-endothelial migration: JAMs add new pieces to the puzzle. Thromb Haemost 89:13-7 (2003) doi:10.1055/s-0037-1613537
  Berg LJ et al. Tec family kinases in T lymphocyte development and function. Annu Rev Immunol 23:549-600 (2005) doi:10.1146/annurev.immunol.22.012703.104743
